S-adenosyl-L-methionine biosynthesis in Streptomyces antimycoticus

Class: Amino-acid biosynthesis. Proteins placed by automatic annotation (unreviewed entries).

Sub-pathway: S-adenosyl-L-methionine from L-methionine
Step 1 of 1: methionine adenosyltransferase (EC 2.5.1.6). Genes: metK (SANT12839_078470, A0A4D4KDD1)
  L-methionine + ATP + H2O = S-adenosyl-L-methionine + phosphate + diphosphate [RHEA:21080]
